Mycobactin biosynthesis in Lentzea alba

Class: Siderophore biosynthesis. Proteins placed by automatic annotation (unreviewed entries).

Other members. Genes: G7043_17435 (A0A7C9VRQ7)
